Organism: Candidatus Sulfidibacterium hydrothermale, genome GCF_020149915.1 (Bacteroidota); 3 of 3 orthologous groups of one pathway present.

- LipA, Lipoate synthase (COG0320; EC 2.8.1.8): LA303_RS00945 (WP_262901526.1, 327 aa)
- LipB, Lipoate-protein ligase B (COG0321; EC 2.3.1.181): LA303_RS00940 (WP_240526070.1, 232 aa)
- LplA, Lipoate-protein ligase A (COG0095; EC 6.3.1.20): LA303_RS04535 (WP_240526747.1, 316 aa)

Pathway or system: Lipoate biosynthesis.
